Pathway: Carbon fixation in photosynthetic organisms - Salvia miltiorrhiza (redroot sage)
KEGG pathway smil00710
Organism: Salvia miltiorrhiza (redroot sage) (Eukaryotes > Plants > Eudicots > Mint family)
The steps and any description are KEGG's general ones. This genome's genes are matched to them by orthology.
Class: Metabolism > Energy metabolism

Reductive pentose phosphate cycle (Calvin cycle) (module M00165, complete in this genome)
Step 1: CO2 + D-Ribulose 1,5-bisphosphate => 3-Phospho-D-glycerate. D-Ribulose 1,5-bisphosphate + CO2 + H2O <=> 2 3-Phospho-D-glycerate (R00024, EC 4.1.1.39). Catalysed by ribulose-bisphosphate carboxylase large chain: rbcL (14676020), rbcL (18126268); ribulose-bisphosphate carboxylase small chain: 131020307, 131020308, 131020309.
Step 2: 3-Phospho-D-glycerate => 3-Phospho-D-glyceroyl phosphate. ATP + 3-Phospho-D-glycerate <=> ADP + 3-Phospho-D-glyceroyl phosphate (R01512, EC 2.7.2.3). Catalysed by phosphoglycerate kinase: 130997788, 130986011, 130986015.
Step 3: 3-Phospho-D-glyceroyl phosphate => D-Glyceraldehyde 3-phosphate. D-Glyceraldehyde 3-phosphate + Orthophosphate + NAD+ <=> 3-Phospho-D-glyceroyl phosphate + NADH + H+ (R01061, EC 1.2.1.12). Catalysed by glyceraldehyde 3-phosphate dehydrogenase (phosphorylating): 131008716, 131025385, 130995574, 130985997, 130987428, 131021604, 131021632. Alternatively: D-Glyceraldehyde 3-phosphate + Orthophosphate + NADP+ <=> 3-Phospho-D-glyceroyl phosphate + NADPH + H+ (R01063, EC 1.2.1.13). Catalysed by glyceraldehyde-3-phosphate dehydrogenase (NADP+) (phosphorylating): 130995145, 131011003.
Step 4: D-Glyceraldehyde 3-phosphate <=> Glycerone phosphate (R01015, EC 5.3.1.1). Catalysed by triosephosphate isomerase (TIM): 131001010, 131005513.
Step 5: D-Glyceraldehyde 3-phosphate + Glycerone phosphate => D-Fructose 1,6-bisphosphate. D-Fructose 1,6-bisphosphate <=> Glycerone phosphate + D-Glyceraldehyde 3-phosphate (R01068, EC 4.1.2.13). Catalysed by fructose-bisphosphate aldolase, class I: 131025108, 130997952, 130986137, 130986676, 130986913.
Step 6: D-Fructose 1,6-bisphosphate => D-Fructose 6-phosphate. D-Fructose 1,6-bisphosphate + H2O <=> D-Fructose 6-phosphate + Orthophosphate (R00762, EC 3.1.3.11). Catalysed by fructose-1,6-bisphosphatase I: 131011715, 131018205.
Step 7: D-Fructose 6-phosphate + D-Glyceraldehyde 3-phosphate <=> D-Erythrose 4-phosphate + D-Xylulose 5-phosphate (R01067, EC 2.2.1.1). Catalysed by transketolase: 131020638, 131020639, 131022036.
Step 8: D-Erythrose 4-phosphate + Glycerone phosphate => Sedoheptulose 1,7-bisphosphate. Sedoheptulose 1,7-bisphosphate <=> Glycerone phosphate + D-Erythrose 4-phosphate (R01829, EC 4.1.2.13). Catalysed by fructose-bisphosphate aldolase, class I: 131025108, 130997952, 130986137, 130986676, 130986913.
Step 9: From the product of step 7: D-Erythrose 4-phosphate + D-Fructose 6-phosphate => Sedoheptulose 7-phosphate + D-Glyceraldehyde 3-phosphate. Sedoheptulose 7-phosphate + D-Glyceraldehyde 3-phosphate <=> D-Erythrose 4-phosphate + D-Fructose 6-phosphate (R08575, EC 2.2.1.2). Catalysed by transaldolase: 130992823, 130992833, 130993143.
Step 10: From the product of step 8: Sedoheptulose 1,7-bisphosphate => Sedoheptulose 7-phosphate. Sedoheptulose 1,7-bisphosphate + H2O <=> Sedoheptulose 7-phosphate + Orthophosphate (R01845, EC 3.1.3.37). Catalysed by sedoheptulose-bisphosphatase: 131005853.
Step 11: Sedoheptulose 7-phosphate + D-Glyceraldehyde 3-phosphate <=> D-Ribose 5-phosphate + D-Xylulose 5-phosphate (R01641, EC 2.2.1.1). Catalysed by transketolase: 131020638, 131020639, 131022036.
Step 12: D-Ribose 5-phosphate <=> D-Ribulose 5-phosphate (R01056, EC 5.3.1.6). Catalysed by ribose 5-phosphate isomerase A: 130984986, 131025140, 131026338, 130986474.
Step 13: From the product of step 11: D-Xylulose 5-phosphate => D-Ribulose 5-phosphate. D-Ribulose 5-phosphate <=> D-Xylulose 5-phosphate (R01529, EC 5.1.3.1). Catalysed by ribulose-phosphate 3-epimerase: 131016120, 131020386.
Step 14: D-Ribulose 5-phosphate => D-Ribulose 1,5-bisphosphate. ATP + D-Ribulose 5-phosphate <=> ADP + D-Ribulose 1,5-bisphosphate (R01523, EC 2.7.1.19). Catalysed by phosphoribulokinase: 131017332.

C4-dicarboxylic acid cycle, NAD - malic enzyme type (module M00171, complete in this genome)
Step 1: Phosphoenolpyruvate => Oxaloacetate. Orthophosphate + Oxaloacetate <=> H2O + Phosphoenolpyruvate + CO2 (R00345, EC 4.1.1.31). Catalysed by phosphoenolpyruvate carboxylase: 131024455, 131009160, 131012072, 130986903.
Step 2: Oxaloacetate <=> L-Aspartate. L-Aspartate + 2-Oxoglutarate <=> Oxaloacetate + L-Glutamate (R00355, EC 2.6.1.1). Catalysed by aspartate aminotransferase, cytoplasmic: 131024931, 130988336, 131003280; aspartate aminotransferase, mitochondrial: 131012291.
Step 3: L-Aspartate <=> Oxaloacetate. Reaction R00355 (131024931, 130988336, 131003280, 131012291), as in step 2 of module M00171.
Step 4: Oxaloacetate => (S)-Malate. (S)-Malate + NAD+ <=> Oxaloacetate + NADH + H+ (R00342, EC 1.1.1.37). Catalysed by malate dehydrogenase: 130999789, 131001199, 131020616; malate dehydrogenase: 131008965, 131012052, 131012055, 131001798, 131020408, 131005213.
Step 5: (S)-Malate => Pyruvate. (S)-Malate + NAD+ <=> Pyruvate + CO2 + NADH + H+ (R00214, EC 1.1.1.39). Catalysed by malate dehydrogenase (decarboxylating): 130999140, 131015839.
Step 6: Pyruvate <=> L-Alanine. L-Alanine + 2-Oxoglutarate <=> Pyruvate + L-Glutamate (R00258, EC 2.6.1.2). Catalysed by alanine transaminase: 131013080, 130990331; glutamate--glyoxylate aminotransferase: 131025328.
Step 7: L-Alanine <=> Pyruvate. Reaction R00258 (131013080, 130990331, 131025328), as in step 6 of module M00171.
Step 8: Pyruvate => Phosphoenolpyruvate. ATP + Pyruvate + Orthophosphate <=> AMP + Phosphoenolpyruvate + Diphosphate (R00206, EC 2.7.9.1). Catalysed by pyruvate, orthophosphate dikinase: 130991607.

C4-dicarboxylic acid cycle, NADP - malic enzyme type (module M00172, complete in this genome)
Step 1: Phosphoenolpyruvate => Oxaloacetate. Reaction R00345 (131024455, 131009160, 131012072, 130986903), as in step 1 of module M00171.
Step 2: Oxaloacetate => (S)-Malate. (S)-Malate + NADP+ <=> Oxaloacetate + NADPH + H+ (R00343, EC 1.1.1.82). Catalysed by malate dehydrogenase (NADP+): 131006293.
Step 3: (S)-Malate <=> Pyruvate + CO2. (S)-Malate + NADP+ <=> Pyruvate + CO2 + NADPH + H+ (R00216, EC 1.1.1.40). Catalysed by malate dehydrogenase (oxaloacetate-decarboxylating)(NADP+): 130992500, 130994415, 130994842, 131013181, 131015355.
Step 4: Pyruvate => Phosphoenolpyruvate. Reaction R00206 (130991607), as in step 8 of module M00171.

Further reactions
* Oxaloacetate => Phosphoenolpyruvate. ATP + Oxaloacetate <=> ADP + Phosphoenolpyruvate + CO2 (R00341, EC 4.1.1.49). Catalysed by phosphoenolpyruvate carboxykinase (ATP): 130992567, 130992694, 131010634, 131001783.

Compounds on the reference map, across all species
H2O; CO2; Pyruvate; Oxaloacetate; L-Alanine; L-Aspartate; Phosphoenolpyruvate; D-Fructose 6-phosphate; Glycerone phosphate; D-Ribose 5-phosphate; D-Glyceraldehyde 3-phosphate; (S)-Malate; 3-Phospho-D-glycerate; D-Ribulose 5-phosphate; D-Xylulose 5-phosphate; 3-Phospho-D-glyceroyl phosphate; D-Erythrose 4-phosphate; D-Fructose 1,6-bisphosphate; Sedoheptulose 1,7-bisphosphate; D-Ribulose 1,5-bisphosphate; Sedoheptulose 7-phosphate

Modules complete in this genome
* C4-dicarboxylic acid cycle, phosphoenolpyruvate carboxykinase type (M00170)
* C4-dicarboxylic acid cycle, NAD - malic enzyme type (M00171)
* C4-dicarboxylic acid cycle, NADP - malic enzyme type (M00172)
* CAM (Crassulacean acid metabolism), dark (M00168)
* Reductive pentose phosphate cycle (Calvin cycle) (M00165)
* CAM (Crassulacean acid metabolism), light (M00169)

Related pathways
* Glycolysis / Gluconeogenesis; Phenylalanine, tyrosine and tryptophan biosynthesis; Glyoxylate and dicarboxylate metabolism
